Organism: Punica granatum
Source: MapMan bin assignment (PLAZA 5.0)

Genes assigned to this bin (3):
- PGR119G0422
- PGR004G2104
- PGR102G0775

MapMan bin: RNA processing > RNA surveillance > mRNA deadenylation-dependent decay > mRNA deadenylation > CCR4-NOT complex > deadenylase component CAF1
Identifier: 16.4.2.1.2.2
Parent bin: RNA processing > RNA surveillance > mRNA deadenylation-dependent decay > mRNA deadenylation > CCR4-NOT complex
